Pathway: Riboflavin metabolism - Hyphomicrobium nitrativorans
KEGG pathway hni00740
Organism: Hyphomicrobium nitrativorans (Prokaryotes > Bacteria > Alphaproteobacteria > Hyphomicrobium)
The steps and any description are KEGG's general ones. This genome's genes are matched to them by orthology.
Class: Metabolism > Metabolism of cofactors and vitamins

Riboflavin biosynthesis, plants and bacteria, GTP => riboflavin/FMN/FAD (module M00125, partly present)
1) GTP => 2,5-Diamino-6-(5-phospho-D-ribosylamino)pyrimidin-4(3H)-one. GTP + 4 H2O <=> Formate + 2,5-Diamino-6-(5-phospho-D-ribosylamino)pyrimidin-4(3H)-one + 2 Orthophosphate (R00425, EC 3.5.4.25). Catalysed by 3,4-dihydroxy 2-butanone 4-phosphate synthase / GTP cyclohydrolase II: W911_09355.
2) 2,5-Diamino-6-(5-phospho-D-ribosylamino)pyrimidin-4(3H)-one => 5-Amino-6-(5'-phosphoribosylamino)uracil. Reaction R03459. No gene is listed for this step.
3) 5-Amino-6-(5'-phosphoribosylamino)uracil => 5-Amino-6-(5'-phospho-D-ribitylamino)uracil. Reaction R03458. No gene is listed for this step.
4) 5-Amino-6-(5'-phospho-D-ribitylamino)uracil => 5-Amino-6-(1-D-ribitylamino)uracil. Reaction R07280. No gene is listed for this step.
5) New starting compound: D-Ribulose 5-phosphate => L-3,4-Dihydroxybutan-2-one 4-phosphate. D-Ribulose 5-phosphate <=> L-3,4-Dihydroxybutan-2-one 4-phosphate + Formate (R07281, EC 4.1.99.12). Catalysed by 3,4-dihydroxy 2-butanone 4-phosphate synthase / GTP cyclohydrolase II: W911_09355.
6) 5-Amino-6-(1-D-ribitylamino)uracil + L-3,4-Dihydroxybutan-2-one 4-phosphate => 6,7-Dimethyl-8-(D-ribityl)lumazine. 5-Amino-6-(1-D-ribitylamino)uracil + L-3,4-Dihydroxybutan-2-one 4-phosphate <=> 6,7-Dimethyl-8-(D-ribityl)lumazine + 2 H2O + Orthophosphate (R04457, EC 2.5.1.78). Catalysed by 6,7-dimethyl-8-ribityllumazine synthase: W911_09360.
7) 6,7-Dimethyl-8-(D-ribityl)lumazine => Riboflavin. 2 6,7-Dimethyl-8-(D-ribityl)lumazine <=> Riboflavin + 5-Amino-6-(1-D-ribitylamino)uracil (R00066, EC 2.5.1.9). Catalysed by riboflavin synthase: W911_09350.
8) Riboflavin => FMN. ATP + Riboflavin <=> ADP + FMN (R00549, EC 2.7.1.26). Catalysed by riboflavin kinase / FMN adenylyltransferase: W911_16085.
9) FMN => FAD. ATP + FMN <=> Diphosphate + FAD (R00161, EC 2.7.7.2). Catalysed by riboflavin kinase / FMN adenylyltransferase: W911_16085.

Further reactions
Reduced FMN => Dimethylbenzimidazole. Reduced FMN + Oxygen <=> Dimethylbenzimidazole + D-Erythrose 4-phosphate + H2O (R09083, EC 1.13.11.79). Catalysed by 5,6-dimethylbenzimidazole synthase: W911_13010.
Dimethylallyl phosphate + Reduced FMN => Prenylated FMNH2. Dimethylallyl phosphate + Reduced FMN <=> Prenylated FMNH2 + Orthophosphate (R11225, EC 2.5.1.129). Catalysed by flavin prenyltransferase: W911_07400.
